One subsystem of EMBL GEMs Legionella lansingensis DSM 19556 ATCC 49751, a genome-scale metabolic model of Legionella lansingensis DSM 19556 ATCC 49751: 15 reactions and 7 genes.
The model file names no subsystems; reactions are grouped by the subsystem or pathway that their identifiers have in BiGG, VMH, KEGG or MetaCyc, so a group may be only a fragment of its pathway.

1. 3-hydroxyisobutyryl-CoA hydrolase, EC 3.1.2.4
   H2O + (S)-3-Hydroxyisobutyryl-CoA => Coenzyme A + H+ + 3-Hydroxy-2-methylpropanoate  (cytosol)

2. 3-hydroxyisobutyrate dehydrogenase, EC 1.1.1.35
   Nicotinamide adenine dinucleotide + 3-Hydroxy-2-methylpropanoate => H+ + Nicotinamide adenine dinucleotide - reduced + (S)-Methylmalonate semialdehyde  (cytosol)
   Genes: WP_028372321.1

3. Acetolactate synthase, EC 2.2.1.6
   H+ + 2 Pyruvate => (S)-2-Acetolactate + CO2  (cytosol)
   Genes: WP_081778045.1

4. Ketol-acid reductoisomerase (2,3-dihydroxy-3-methylbutanoate), EC 1.1.1.86
   (R)-2,3-Dihydroxy-3-methylbutanoate + Nicotinamide adenine dinucleotide phosphate <=> (S)-2-Acetolactate + H+ + Nicotinamide adenine dinucleotide phosphate - reduced  (cytosol)

5. Acyl CoA dehydrogenase  isobutyryl CoA, EC 1.3.99.2
   O2 + 2 Isobutyryl-CoA => 2 H2O + 2 2-Methylprop-2-enoyl-CoA  (cytosol)

6. Dihydroxy-acid dehydratase (2,3-dihydroxy-3-methylbutanoate), EC 4.2.1.9
   (R)-2,3-Dihydroxy-3-methylbutanoate => 3-Methyl-2-oxobutanoate + H2O  (cytosol)
   Genes: WP_028374086.1

7. Valine dehydrogenase, EC 1.4.1.23, 1.4.1.9
   H2O + Nicotinamide adenine dinucleotide + L-Valine <=> 3-Methyl-2-oxobutanoate + H+ + Nicotinamide adenine dinucleotide - reduced + Ammonium  (cytosol)
   Genes: WP_028373984.1

8. Valine transaminase, EC 2.6.1.6
   2-Oxoglutarate + L-Valine <=> 3-Methyl-2-oxobutanoate + L-Glutamate  (cytosol)
   Genes: WP_081778097.1

9. Isoleucine transaminase, EC 2.6.1.42
   2-Oxoglutarate + L-Isoleucine <=> (S)-3-Methyl-2-oxopentanoate + L-Glutamate  (cytosol)
   Genes: WP_081778097.1

10. Leucine transaminase, EC 2.6.1.67
   2-Oxoglutarate + L-Leucine <=> 4-Methyl-2-oxopentanoate + L-Glutamate  (cytosol)
   Genes: WP_081778097.1

11. L leucine dehydrogenase, EC 1.4.1.9
   H2O + L-Leucine + Nicotinamide adenine dinucleotide <=> 4-Methyl-2-oxopentanoate + H+ + Nicotinamide adenine dinucleotide - reduced + Ammonium  (cytosol)
   Genes: WP_028373984.1

12. L-threonine deaminase, EC 4.3.1.19
   L-Threonine => 2-Oxobutanoate + Ammonium  (cytosol)
   Genes: WP_028373373.1 or WP_028374284.1

13. 2-aceto-2-hydroxybutanoate synthase, EC 2.2.1.6
   2-Oxobutanoate + H+ + Pyruvate => (S)-2-Aceto-2-hydroxybutanoate + CO2  (cytosol)
   Genes: WP_081778045.1

14. Ketol-acid reductoisomerase (2-Acetolactate), EC 1.1.1.86
   (S)-2-Aceto-2-hydroxybutanoate + H+ + Nicotinamide adenine dinucleotide phosphate - reduced <=> (R)-2,3-Dihydroxy-3-methylpentanoate + Nicotinamide adenine dinucleotide phosphate  (cytosol)

15. Dihydroxy-acid dehydratase (2,3-dihydroxy-3-methylpentanoate), EC 4.2.1.9
   (R)-2,3-Dihydroxy-3-methylpentanoate => (S)-3-Methyl-2-oxopentanoate + H2O  (cytosol)
   Genes: WP_028374086.1

Genes: WP_081778045.1, WP_028374086.1, WP_028372321.1, WP_081778097.1, WP_028373984.1, WP_028373373.1, WP_028374284.1

Subsystem: Valine, leucine, and isoleucine metabolism